MapMan bin: Secondary metabolism > phenolics > flavonoid biosynthesis > flavones > type-I flavone synthase
Species: Daucus carota
Database: MapMan bin assignment (PLAZA 5.0)
Identifier: 9.2.2.4.1
Parent bin: Secondary metabolism > phenolics > flavonoid biosynthesis > flavones

Genes assigned to this bin (1):
- DCAR_010572
